EMBL GEMs Candidimonas nitroreducens SC 089: Amino acids and related molecules
Organism: Candidimonas nitroreducens SC 089
11 reactions and 7 genes.
The model file names no subsystems; reactions are grouped by the subsystem or pathway that their identifiers have in BiGG, VMH, KEGG or MetaCyc, so a group may be only a fragment of its pathway.

1. Acetylornithine deacetylase, EC 3.5.1.14, 3.5.1.16
   N2-Acetyl-L-ornithine + H2O -> Acetate + L Ornithine  (cytosol)
   Genes: WP_088603312.1

2. Ornithine transacetylase, EC 2.3.1.35
   N2-Acetyl-L-ornithine + L-Glutamate <-> N-Acetyl-L-glutamate + L Ornithine  (cytosol)

3. Arginase, EC 3.5.3.1
   L-Arginine + H2O -> Urea + L Ornithine  (cytosol)
   Genes: WP_088605101.1

4. Dihydroxy acid dehydratase  2 3 dihydroxy 3 methylpentanoate
   (R)-2,3-Dihydroxy-3-methylpentanoate -> H2O + R 2 Oxo 3 methylpentanoate  (cytosol)
   Genes: WP_088602442.1

5. Isoleucine dehydrogenase, EC 1.4.1.20, 1.4.1.9
   H2O + L-Isoleucine + Nicotinamide adenine dinucleotide <-> H+ + Nicotinamide adenine dinucleotide - reduced + Ammonium + R 2 Oxo 3 methylpentanoate  (cytosol)

6. Gamma glutamyltransferase, EC 3.4.19, 3.4.19.13
   Reduced glutathione + H2O <-> Cys-Gly + L-Glutamate  (extracellular space)
   Genes: WP_088605291.1

7. Histidinol phosphate transaminase, EC 2.6.1.9
   L-Glutamate + 3-(Imidazol-4-yl)-2-oxopropyl phosphate -> 2-Oxoglutarate + H+ + L-Histidinol phosphate  (cytosol)
   Genes: WP_088601960.1

8. Imidazolonepropionase, EC 3.5.2, 3.5.2.7
   H2O + 4-Imidazolone-5-propanoate -> N-Formimidoyl-L-glutamate  (cytosol)
   Genes: WP_088605139.1

9. Methylmalonate semialdehyde dehydrogenase  acylating
   Coenzyme A + Nicotinamide adenine dinucleotide + S Methylmalonate semialdehyde -> CO2 + Nicotinamide adenine dinucleotide - reduced + Propanoyl-CoA  (cytosol)

10. 5 deoxyribos 5 ylhomocysteinase, EC 4.4.1.21
   H2O + S-Ribosyl-L-homocysteine -> L-Homocysteine + D-Ribose  (cytosol)

11. Tryptophanase  L cysteine, EC 4.4.1.1, 4.4.1.28, 4.4.1.8
   L-Cysteine + H2O -> H+ + Hydrogen sulfide + Ammonium + Pyruvate  (cytosol)
   Genes: WP_088603422.1